# D-Amino acid metabolism - Streptococcus salivarius CCHSS3
KEGG pathway ssr00470
Organism: Streptococcus salivarius CCHSS3 (Prokaryotes > Bacteria > Bacilli > Streptococcus)
Derived from the reference map by orthology, which does not show that the pathway is active here.
Class: Metabolism > Metabolism of other amino acids

[Reactions]
  L-Alanine <=> D-Alanine (R00401, EC 5.1.1.1). Catalysed by alanine racemase: alr (SALIVB_1851).
  D-Alanine => D-Alanyl-D-alanine. ATP + 2 D-Alanine <=> ADP + Orthophosphate + D-Alanyl-D-alanine (R01150, EC 6.3.2.4). Catalysed by D-alanine-D-alanine ligase: ddl (SALIVB_1682).
  D-Alanine => O-D-Alanyl-poly(ribitol phosphate). ATP + D-Alanine + Poly(ribitol phosphate) <=> AMP + Diphosphate + O-D-Alanyl-poly(ribitol phosphate) (R02718, EC 6.1.1.13). Catalysed by D-alanine--poly(phosphoribitol) ligase subunit 1: dltA (SALIVB_0845); D-alanine--poly(phosphoribitol) ligase subunit 2: dltC (SALIVB_0847).
  D-Glutamate => UDP-N-acetylmuramoyl-L-alanyl-D-glutamate. ATP + UDP-N-acetylmuramoyl-L-alanine + D-Glutamate <=> ADP + Orthophosphate + UDP-N-acetylmuramoyl-L-alanyl-D-glutamate (R02783, EC 6.3.2.9). Catalysed by UDP-N-acetylmuramoylalanine--D-glutamate ligase: murD (SALIVB_1302).
  L-Glutamate <=> D-Glutamate (R00260, EC 5.1.1.3). Catalysed by glutamate racemase: murI (SALIVB_0274).
  meso-2,6-Diaminoheptanedioate => L-Lysine. meso-2,6-Diaminoheptanedioate <=> L-Lysine + CO2 (R00451, EC 4.1.1.20). Catalysed by diaminopimelate decarboxylase: lysA (SALIVB_0271).

[Compounds on the reference map, across all species]
Pyruvate; L-Glutamate; 2-Oxoglutarate; Oxaloacetate; Glycine; L-Alanine; L-Lysine; L-Aspartate; L-Arginine; L-Glutamine; L-Serine; L-Methionine; L-Ornithine; L-Phenylalanine; Acetaldehyde; L-Cysteine; D-Alanine; Putrescine; L-Histidine; L-Proline; Phenylpyruvate; L-Threonine; D-Glutamate; D-Aspartate; 5-Aminopentanoate; 2,5-Dioxopentanoate; D-Ornithine; N-Acetyl-L-glutamate; LL-2,6-Diaminoheptanedioate; meso-2,6-Diaminoheptanedioate; UDP-N-acetylmuramoyl-L-alanyl-D-glutamate; D-Lysine; D-Serine; D-Proline; D-Arginine; D-Cysteine; D-Glutamine; D-Threonine; D-Methionine; D-Alanyl-D-alanine; 5-Amino-2-oxopentanoic acid; Hydroxyproline; 4-Methylthio-2-oxobutanoic acid; Bacitracin; Cadaverine; D-Lombricine; 5-Oxo-D-proline; D-Phenylalanine; N-Phospho-D-lombricine; 6-Amino-2-oxohexanoate; 2-Amino-4-oxopentanoic acid; cis-4-Hydroxy-D-proline; 1-Pyrroline-2-carboxylate; 5-Guanidino-2-oxopentanoate; 5-D-Glutamyl-D-glutamyl-peptide; (2R,4S)-2,4-Diaminopentanoate; O-D-Alanyl-poly(ribitol phosphate); 1-Pyrroline-4-hydroxy-2-carboxylate; D-Alanyl-alanyl-poly(glycerolphosphate); (2R,5S)-2,5-Diaminohexanoate; N-Acetyl-D-phenylalanine; 2-Amino-5-oxohexanoate; Linatine; 2-Oxo-4-hydroxy-5-aminovalerate; Pyrrole-2-carboxylate; D-Histidine; Staphylopine; (2S)-2-Amino-4-{[(1R)-1-carboxy-2-(1H-imidazol-4-yl)ethyl]amino}butanoate; N-Acetyl-D-glutamate

[Related pathways]
  Glycolysis / Gluconeogenesis; Citrate cycle (TCA cycle); Alanine, aspartate and glutamate metabolism; Glycine, serine and threonine metabolism; Cysteine and methionine metabolism; Lysine biosynthesis; Arginine and proline metabolism; Histidine metabolism; Phenylalanine metabolism; Peptidoglycan biosynthesis; Pyruvate metabolism
